Organism: Chlorocebus sabaeus
Source: Rat Genome Database Pathway Ontology annotations
Evidence codes: ISO sequence orthology

Genes annotated directly: ISO from SMPDB (31):
HSP90B1 ERP29 LRAT PPIB PDIA6 PDIA2 BCO1 RDH16 CYP26A1 CYP3A4 AWAT1 HYOU1 PNPLA4 DHRS9 ALDH1A2 LOC103231490 RDH12 CYP3A43 RDH8 DGAT1 CYP3A5 DNAJB11 PDIA4 DHRS3 SDF2L1
CYP2B6 ALDH1A1 RPE65 HSPA5 RDH11 RETSAT

Pathway: vitamin A deficiency pathway
Identifier: PW:0001585
Synonyms: deficiency of vitamin A pathway; hypovitaminosis A pathway
Parent terms: is a avitaminosis pathway
